Lipoprotein biosynthesis (signal peptide cleavage) in Thermocrinis ruber

Class: Protein modification. Proteins placed by automatic annotation (unreviewed entries).

Other members. Genes: lspA (THERU_06975, W0DGR7)
